A KEGG organism pathway
Organism: Mycolicibacterium phocaicum (Prokaryotes > Bacteria > Actinomycetota > Mycolicibacterium)
Genes are placed on KEGG's reference pathway by orthology. The organism may not use every step.

Genes
secY (MPHO_48920): protein translocase subunit SecY [K03076]
secE (MPHO_47790): protein translocase subunit SecE [K03073]
secG (MPHO_09660): putative protein-export membrane protein SecG [K03075]
MPHO_48250: hypothetical protein [K03072]
MPHO_11310: hypothetical protein [K03072]
secF (MPHO_11300): protein-export membrane protein SecF [K03074]
yajC (MPHO_11320): preprotein translocase subunit YajC [K03210]
MPHO_36270: membrane protein insertase YidC [K03217]
secA1 (MPHO_54630): protein translocase subunit SecA 1 [K03070; EC 7.4.2.8]
secA2 (MPHO_05250): protein translocase subunit SecA 2 [K03070; EC 7.4.2.8]
ffh (MPHO_14730): signal recognition particle protein [K03106; EC 3.6.5.4]
ftsY (MPHO_14780): signal recognition particle receptor FtsY [K03110]
MPHO_17440: membrane protein [K01551; EC 7.3.2.7, 7.3.-.-]
tatA (MPHO_15890): Sec-independent protein translocase protein TatA [K03116]
tatB (MPHO_24450): sec-independent protein translocase protein TatB [K03117]
tatC (MPHO_15880): Sec-independent protein translocase protein TatC [K03118]
lepB (MPHO_14620): signal peptidase I [K03100; EC 3.4.21.89]
lspA (MPHO_08700): lipoprotein signal peptidase [K03101; EC 3.4.23.36]

Name of this pathway: Protein export - Mycolicibacterium phocaicum
KEGG pathway mphu03060
Class: Genetic Information Processing > Folding, sorting and degradation
